Alanine, aspartate and glutamate metabolism in Ligaoa zhengdingensis
Subsystem of 2763658.3 (emmamglass/ProbioticsAndWomensHealth), a genome-scale metabolic model of Ligaoa zhengdingensis. It holds 12 reactions and 21 genes.
The model file names no subsystems; reactions are grouped by the subsystem or pathway that their identifiers have in BiGG, VMH, KEGG or MetaCyc, so a group may be only a fragment of its pathway.
The model names genes by KEGG entries, such as ruk:A4V00_00565. These are probably homologs, not this organism's own genes.

- Citrulline + ATP + L-Aspartate → PPi + AMP + 2 H+ + L-Argininosuccinate in the cytosol. ARGSS (EC 6.3.4.5), encoded by ruk:A4V00_00565.
- L-Argininosuccinate ⇌ L-Arginine + Fumarate in the cytosol. 2-(Nomega-L-arginino)succinate arginine-lyase (fumarate-forming) (EC 4.3.2.1), encoded by ral:Rumal_2070.
- L-Aspartate ⇌ NH3 + Fumarate in the cytosol. L-Aspartate ammonia-lyase (EC 3.5.1.38, 4.3.1.1), encoded by slr:L21SP2_1966.
- 2-Oxosuccinamate + H2O ⇌ NH3 + Oxaloacetate in the cytosol. 2-Oxosuccinamate amidohydrolase (EC 3.5.1.-, 3.5.1.3), encoded by cpo:COPRO5265_1326 or rum:CK1_24280.
- 2-Oxoglutaramate + H2O ⇌ NH3 + 2-Oxoglutarate in the cytosol. 2-Oxoglutaramate amidohydrolase (EC 3.5.1.-, 3.5.1.111, 3.5.1.3), encoded by cpo:COPRO5265_1326 or rum:CK1_24280.
- H2O + NADP + L-Glutamate ⇌ NH3 + NADPH + 2-Oxoglutarate + H+ in the cytosol. Glutamate Dehydrogenase 2 (EC 1.4.1.3, 1.4.1.4), encoded by rch:RUM_23110 or mbj:KQ51_01037 or dps:DP0632 or cah:CAETHG_1580 or esr:ES1_02540.
- NADP + 2 L-Glutamate ⇌ NADPH + 2-Oxoglutarate + L-Glutamine + H+ in the cytosol. GOGAT (EC 1.4.1.13), encoded by dps:DP0632 or cah:CAETHG_1580 or esr:ES1_02540.
- 2-Oxoglutarate + L-Alanine ⇌ Pyruvate + L-Glutamate in the cytosol. ALT (EC 2.6.1.2), encoded by lrn:CMV25_06685.
- ATP + NH3 + L-Glutamate → ADP + Phosphate + L-Glutamine + H+ in the cytosol. Glutamate-Ammonia Ligase (EC 6.3.1.2), encoded by rbp:B6259_07560 or cth:Cthe_0202 or cthd:CDO33_00485.
- H2O + L-Glutamine → NH3 + L-Glutamate in the cytosol. GLUN (EC 3.5.1.2, 3.5.1.38, 6.3.5.4), encoded by ruj:E5Z56_07315 or elm:ELI_3886 or aul:DCC27_006930 or haxi:HAALTHF_04080n or esr:ES1_01860.
- L-Glutamine + D-fructose-6-phosphate ⇌ L-Glutamate + D-Glucosamine phosphate in the cytosol. Glucosamine--Fructose-6-Phosphate Aminotransferase (Isomerizing) (EC 2.6.1.16), encoded by tvu:AB849_003570.
- ATP + NH3 + L-Aspartate → L-Asparagine + PPi + AMP + 2 H+ in the cytosol. L-Aspartate:ammonia ligase (AMP-forming) (EC 6.3.1.1, 6.3.5.4), encoded by crs:FQB35_10215.